Organism: Amanita muscaria Koide BX008. Proteins placed by automatic annotation (unreviewed entries).

Member: tRNA carboxymethyluridine synthase (EC 2.3.1.311). Genes: M378DRAFT_167090 (A0A0C2WWU0)
  uridine(34) in tRNA + acetyl-CoA + S-adenosyl-L-methionine + H2O = 5-(carboxymethyl)uridine(34) in tRNA + 5'-deoxyadenosine + L-methionine + CoA + 2 H(+) [RHEA:61020]
Other members. Genes: M378DRAFT_183368 (A0A0C2T4F2), M378DRAFT_66027 (A0A0C2TTK7), URM1 (M378DRAFT_164291, A0A0C2WPN9), M378DRAFT_83328 (A0A0C2WVF2), NCS6 (M378DRAFT_9592, A0A0C2WZW3), NCS2 (M378DRAFT_73256, A0A0C2X0K8), UBA4 (M378DRAFT_73687, A0A0C2XF20), M378DRAFT_8174 (A0A0C2XIA7), M378DRAFT_189714 (A0A0C2XLY1)

Pathway: 5-methoxycarbonylmethyl-2-thiouridine-tRNA biosynthesis (trna modification) in Amanita muscaria Koide BX008.
